Pyruvate metabolism - Microcaecilia unicolor
KEGG pathway muo00620
Organism: Microcaecilia unicolor (Eukaryotes > Animals > Amphibians > Gymnophiona)
The steps and any description are KEGG's general ones. This genome's genes are matched to them by orthology.
Class: Metabolism > Carbohydrate metabolism

Pyruvate oxidation, pyruvate => acetyl-CoA (module M00307, complete in this genome):
1) Pyruvate + Thiamin diphosphate => 2-(alpha-Hydroxyethyl)thiamine diphosphate. Pyruvate + Thiamin diphosphate <=> 2-(alpha-Hydroxyethyl)thiamine diphosphate + CO2 (R00014, EC 1.2.4.1). Catalysed by pyruvate dehydrogenase E1 component subunit alpha: PDHA1 (115469531); pyruvate dehydrogenase E1 component subunit beta: PDHB (115471626).
2) 2-(alpha-Hydroxyethyl)thiamine diphosphate + Enzyme N6-(lipoyl)lysine <=> [Dihydrolipoyllysine-residue acetyltransferase] S-acetyldihydrolipoyllysine + Thiamin diphosphate (R03270, EC 1.2.4.1). Catalysed by pyruvate dehydrogenase E1 component subunit alpha: PDHA1; pyruvate dehydrogenase E1 component subunit beta: PDHB.
3) [Dihydrolipoyllysine-residue acetyltransferase] S-acetyldihydrolipoyllysine <=> Acetyl-CoA + Enzyme N6-(dihydrolipoyl)lysine. Acetyl-CoA + Enzyme N6-(dihydrolipoyl)lysine <=> CoA + [Dihydrolipoyllysine-residue acetyltransferase] S-acetyldihydrolipoyllysine (R02569, EC 2.3.1.12). Catalysed by pyruvate dehydrogenase E2 component (dihydrolipoyllysine-residue acetyltransferase): DLAT (115481478).
- Alternative to steps 1-3: Pyruvate => Acetyl-CoA. Pyruvate + CoA + NAD+ <=> Acetyl-CoA + CO2 + NADH + H+ (R00209, EC 1.2.1.104). Catalysed by pyruvate dehydrogenase E1 component subunit alpha: PDHA1; pyruvate dehydrogenase E1 component subunit beta: PDHB; dihydrolipoyl dehydrogenase: DLD (115478531); pyruvate dehydrogenase E2 component (dihydrolipoyllysine-residue acetyltransferase): DLAT.
4) Enzyme N6-(dihydrolipoyl)lysine <=> Enzyme N6-(lipoyl)lysine. Enzyme N6-(dihydrolipoyl)lysine + NAD+ <=> Enzyme N6-(lipoyl)lysine + NADH + H+ (R07618, EC 1.8.1.4). Catalysed by dihydrolipoyl dehydrogenase: DLD.

Further reactions:
- (S)-Malate <=> Pyruvate + CO2. (S)-Malate + NADP+ <=> Pyruvate + CO2 + NADPH + H+ (R00216, EC 1.1.1.40). Catalysed by malate dehydrogenase (oxaloacetate-decarboxylating)(NADP+): ME1 (115464814), ME3 (115468434).
- Oxaloacetate <=> (S)-Malate. (S)-Malate + NAD+ <=> Oxaloacetate + NADH + H+ (R00342, EC 1.1.1.37). Catalysed by malate dehydrogenase: MDH1 (115465585); malate dehydrogenase: MDH2 (115456679).
- Phosphoenolpyruvate => Pyruvate. ATP + Pyruvate <=> ADP + Phosphoenolpyruvate (R00200, EC 2.7.1.40). Catalysed by pyruvate kinase: PKM (115458009); pyruvate kinase isozymes R/L: PKLR (115457530).
- Acetyl phosphate => Acetate. Acetyl phosphate + H2O <=> Acetate + Orthophosphate (R00317, EC 3.6.1.7). Catalysed by acylphosphatase: ACYP2 (115465406), ACYP1 (115477569).
- Acetyl-CoA => Acetate. Acetyl-CoA + H2O <=> CoA + Acetate (R00227, EC 3.1.2.1). Catalysed by acetyl-CoA hydrolase: ACOT12 (115463114).
- Acetate <=> Acetyl adenylate. ATP + Acetate <=> Diphosphate + Acetyl adenylate (R00316, EC 6.2.1.1). Catalysed by acetyl-CoA synthetase: ACSS1 (115465642), ACSS2 (115476215), 115476782.
- Acetyl adenylate <=> Acetyl-CoA. Acetyl adenylate + CoA <=> AMP + Acetyl-CoA (R00236, EC 6.2.1.1). Catalysed by acetyl-CoA synthetase: ACSS1, ACSS2, 115476782.
- Acetyl-CoA => Acetoacetyl-CoA. 2 Acetyl-CoA <=> CoA + Acetoacetyl-CoA (R00238, EC 2.3.1.9). Catalysed by acetyl-CoA C-acetyltransferase: ACAT2 (115466846), ACAT1 (115468502).
- (S)-Malate <=> Pyruvate. (S)-Malate + NAD+ <=> Pyruvate + CO2 + NADH + H+ (R00214, EC 1.1.1.38). Catalysed by malate dehydrogenase (oxaloacetate-decarboxylating): ME2 (115462886).
- Pyruvate => Oxaloacetate. ATP + Pyruvate + HCO3- <=> ADP + Orthophosphate + Oxaloacetate (R00344, EC 6.4.1.1). Catalysed by pyruvate carboxylase: PC (115481194).
- Acetyl-CoA => Malonyl-CoA. ATP + Acetyl-CoA + HCO3- <=> ADP + Orthophosphate + Malonyl-CoA (R00742, EC 6.4.1.2). Catalysed by acetyl-CoA carboxylase / biotin carboxylase 2: ACACB (115481190); acetyl-CoA carboxylase / biotin carboxylase 1: ACACA (115482343).
- (R)-Lactate => Pyruvate. (R)-Lactate + 2 Ferricytochrome c <=> Pyruvate + 2 Ferrocytochrome c + 2 H+ (R00197, EC 1.1.2.4). Catalysed by D-lactate dehydrogenase (cytochrome): LDHD (115470448).
- Phosphoenolpyruvate => Pyruvate. Nucleoside triphosphate + Pyruvate <=> NDP + Phosphoenolpyruvate (R02320, EC 2.7.1.40). Catalysed by pyruvate kinase: PKM; pyruvate kinase isozymes R/L: PKLR.
- Oxaloacetate <=> Phosphoenolpyruvate. GTP + Oxaloacetate <=> GDP + Phosphoenolpyruvate + CO2 (R00431, EC 4.1.1.32). Catalysed by phosphoenolpyruvate carboxykinase (GTP): PCK2 (115457598), PCK1 (115476169).
- Oxaloacetate <=> Phosphoenolpyruvate. ITP + Oxaloacetate <=> IDP + Phosphoenolpyruvate + CO2 (R00726, EC 4.1.1.32). Catalysed by phosphoenolpyruvate carboxykinase (GTP): PCK2, PCK1.
- (S)-Malate <=> Fumarate. (S)-Malate <=> Fumarate + H2O (R01082, EC 4.2.1.2). Catalysed by fumarate hydratase, class II: FH (115465707).
- (S)-Lactate <=> Pyruvate. (S)-Lactate + NAD+ <=> Pyruvate + NADH + H+ (R00703, EC 1.1.1.27). Catalysed by L-lactate dehydrogenase: 115467947, 115468929, 115477349.
- Ethanol <=> Acetaldehyde. Ethanol + NADP+ <=> Acetaldehyde + NADPH + H+ (R00746, EC 1.1.1.2). Catalysed by alcohol dehydrogenase (NADP+): 115462811, 115462812, 115471613, 115471898.
- Acetaldehyde <=> Acetate. Acetaldehyde + NAD+ + H2O <=> Acetate + NADH + H+ (R00710, EC 1.2.1.3). Catalysed by aldehyde dehydrogenase (NAD+): ALDH16A1 (115466580), 115479552, 115479553, 115479717, ALDH3A2 (115482447); aldehyde dehydrogenase family 9 member A1: ALDH9A1 (115471969); aldehyde dehydrogenase family 7 member A1: ALDH7A1 (115463235).
- Ethanol <=> Acetaldehyde. Ethanol + NAD+ <=> Acetaldehyde + NADH + H+ (R00754, EC 1.1.1.1). Catalysed by S-(hydroxymethyl)glutathione dehydrogenase / alcohol dehydrogenase: 115459494, 115462522; alcohol dehydrogenase 1/7: 115461128, 115461129, 115461130, 115461131, 115461133; alcohol dehydrogenase 4: 115461126, 115461127.
- (R)-S-Lactoylglutathione => (R)-Lactate. (R)-S-Lactoylglutathione + H2O <=> Glutathione + (R)-Lactate (R01736, EC 3.1.2.6). Catalysed by hydroxyacylglutathione hydrolase: HAGH (115476137).
- (R)-Lactaldehyde <=> Methylglyoxal. (R)-Lactaldehyde + NAD+ <=> Methylglyoxal + NADH + H+ (R02527, EC 1.1.1.79). Catalysed by glyoxylate/hydroxypyruvate reductase: 115463657, GRHPR (115463658).
- (R)-S-Lactoylglutathione <=> Methylglyoxal. (R)-S-Lactoylglutathione <=> Glutathione + Methylglyoxal (R02530, EC 4.4.1.5). Catalysed by lactoylglutathione lyase: 115465345, GLO1 (115467381).

Modules complete in this genome:
- Pyruvate oxidation, pyruvate => acetyl-CoA (M00307)
